Peptidoglycan biosynthesis in Leptospira brenneri

Class: Cell wall biogenesis. Proteins placed by automatic annotation (unreviewed entries).

Member: D-alanine--D-alanine ligase (EC 6.3.2.4). Genes: ddl (EHQ30_16785, A0A2M9Y198)
  2 D-alanine + ATP = D-alanyl-D-alanine + ADP + phosphate + H(+) [RHEA:11224]
Member: UDP-N-acetylmuramate dehydrogenase (EC 1.3.1.98). Genes: murB (EHQ30_05375, A0A2M9Y601)
  UDP-N-acetyl-alpha-D-muramate + NADP(+) = UDP-N-acetyl-3-O-(1-carboxyvinyl)-alpha-D-glucosamine + NADPH + H(+) [RHEA:12248]
Member: glutamate racemase (EC 5.1.1.3). Genes: murI (EHQ30_10250, A0A2M9XZF3)
  L-glutamate = D-glutamate [RHEA:12813]
Member: UDP-N-acetylmuramoyl-L-alanine--D-glutamate ligase (EC 6.3.2.9). Genes: murD (EHQ30_12530, A0A2M9XXN2)
  UDP-N-acetyl-alpha-D-muramoyl-L-alanine + D-glutamate + ATP = UDP-N-acetyl-alpha-D-muramoyl-L-alanyl-D-glutamate + ADP + phosphate + H(+) [RHEA:16429]
Member: UDP-N-acetylglucosamine 1-carboxyvinyltransferase (EC 2.5.1.7). Genes: murA (EHQ30_10450, A0A5F1ZD48)
  phosphoenolpyruvate + UDP-N-acetyl-alpha-D-glucosamine = UDP-N-acetyl-3-O-(1-carboxyvinyl)-alpha-D-glucosamine + phosphate [RHEA:18681]
Member: UDP-N-acetylmuramate--L-alanine ligase (EC 6.3.2.8). Genes: murC (EHQ30_16265, A0A2M9Y1A3)
  UDP-N-acetyl-alpha-D-muramate + L-alanine + ATP = UDP-N-acetyl-alpha-D-muramoyl-L-alanine + ADP + phosphate + H(+) [RHEA:23372]
Member: UDP-N-acetylmuramoyl-L-alanyl-D-glutamate--2,6-diaminopimelate ligase (EC 6.3.2.13). Genes: murE (EHQ30_16285, A0A2M9Y1H0)
  UDP-N-acetyl-alpha-D-muramoyl-L-alanyl-D-glutamate + meso-2,6-diaminopimelate + ATP = UDP-N-acetyl-alpha-D-muramoyl-L-alanyl-gamma-D-glutamyl-meso-2,6-diaminopimelate + ADP + phosphate + H(+) [RHEA:23676]
Member: UDP-N-acetylmuramoyl-tripeptide--D-alanyl-D-alanine ligase (EC 6.3.2.10). Genes: murF (EHQ30_16250, A0A2M9Y1I5)
  D-alanyl-D-alanine + UDP-N-acetyl-alpha-D-muramoyl-L-alanyl-gamma-D-glutamyl-meso-2,6-diaminopimelate + ATP = UDP-N-acetyl-alpha-D-muramoyl-L-alanyl-gamma-D-glutamyl-meso-2,6-diaminopimeloyl-D-alanyl-D-alanine + ADP + phosphate + H(+) [RHEA:28374]
Member: phospho-N-acetylmuramoyl-pentapeptide-transferase (EC 2.7.8.13). Genes: mraY (EHQ30_16280, A0A2M9Y133)
  UDP-N-acetyl-alpha-D-muramoyl-L-alanyl-gamma-D-glutamyl-meso-2,6-diaminopimeloyl-D-alanyl-D-alanine + di-trans,octa-cis-undecaprenyl phosphate = di-trans,octa-cis-undecaprenyl diphospho-N-acetyl-alpha-D-muramoyl-L-alanyl-D-glutamyl-meso-2,6-diaminopimeloyl-D-alanyl-D-alanine + UMP [RHEA:28386]
Member: undecaprenyldiphospho-muramoylpentapeptide beta-N-acetylglucosaminyltransferase (EC 2.4.1.227). Genes: murG (EHQ30_16270, A0A2M9Y110)
  di-trans,octa-cis-undecaprenyl diphospho-N-acetyl-alpha-D-muramoyl-L-alanyl-D-glutamyl-meso-2,6-diaminopimeloyl-D-alanyl-D-alanine + UDP-N-acetyl-alpha-D-glucosamine = di-trans,octa-cis-undecaprenyl diphospho-[N-acetyl-alpha-D-glucosaminyl-(1->4)]-N-acetyl-alpha-D-muramoyl-L-alanyl-D-glutamyl-meso-2,6-diaminopimeloyl-D-alanyl-D-alanine + UDP + H(+) [RHEA:31227]
Other members. Genes: murJ (EHQ30_00120, A0A2M9Y0P4)
